MapMan bin: Protein homeostasis
Species: Prasinoderma coloniale
Database: MapMan bin assignment (PLAZA 5.0)
Identifier: 19
Child terms with annotated genes: Protein homeostasis > protein quality control (31); Protein homeostasis > ubiquitin-proteasome system (130); Protein homeostasis > autophagy (15); Protein homeostasis > proteolysis (79); Protein homeostasis > protein repair (2)

Protein homeostasis > protein quality control (31):
- PRCOL_00000191
- PRCOL_00000441
- PRCOL_00000568
- PRCOL_00001396
- PRCOL_00001620
- PRCOL_00001664
- PRCOL_00001735
- PRCOL_00001932
- PRCOL_00001987
- PRCOL_00002479
- PRCOL_00002514
- PRCOL_00002740
- PRCOL_00003131
- PRCOL_00003444
- PRCOL_00004100
- PRCOL_00004334
- PRCOL_00004479
- PRCOL_00004503
- PRCOL_00004514
- PRCOL_00004840
- PRCOL_00004895
- PRCOL_00005083
- PRCOL_00005496
- PRCOL_00005756
- PRCOL_00006068
- PRCOL_00006304
- PRCOL_00006403
- PRCOL_00006419
- PRCOL_00006560
- PRCOL_00006568
- PRCOL_00006934

Protein homeostasis > ubiquitin-proteasome system (130):
- PRCOL_00003670
- PRCOL_00001630
- PRCOL_00001647
- PRCOL_00003399
- PRCOL_00004964
- PRCOL_00005287
- PRCOL_00003278
- PRCOL_00003261
- PRCOL_00002342
- PRCOL_00003107
- PRCOL_00000075
- PRCOL_00004490
- PRCOL_00004930
- PRCOL_00000322
- PRCOL_00001745
- PRCOL_00001919
- PRCOL_00006444
- PRCOL_00003509
- PRCOL_00004875
- PRCOL_00005008
- PRCOL_00006943
- PRCOL_00006914
- PRCOL_00004865
- PRCOL_00001936
- PRCOL_00002747
- PRCOL_00002271
- PRCOL_00000706
- PRCOL_00002547
- PRCOL_00000166
- PRCOL_00005472
- PRCOL_00001791
- PRCOL_00006815
- PRCOL_00003905
- PRCOL_00003961
- PRCOL_00000426
- PRCOL_00001407
- PRCOL_00000359
- PRCOL_00001675
- PRCOL_00001915
- PRCOL_00003427
- PRCOL_00006106
- PRCOL_00004233
- PRCOL_00000017
- PRCOL_00006212
- PRCOL_00003587
- PRCOL_00006331
- PRCOL_00000857
- PRCOL_00001340
- PRCOL_00001292
- PRCOL_00002563
- PRCOL_00001709
- PRCOL_00004755
- PRCOL_00006942
- PRCOL_00002252
- PRCOL_00003665
- PRCOL_00000382
- PRCOL_00005444
- PRCOL_00000863
- PRCOL_00002650
- PRCOL_00000682
- PRCOL_00001077
- PRCOL_00001778
- PRCOL_00001994
- PRCOL_00002499
- PRCOL_00005647
- PRCOL_00000261
- PRCOL_00005684
- PRCOL_00000489
- PRCOL_00001451
- PRCOL_00005121
- PRCOL_00003688
- PRCOL_00002445
- PRCOL_00000906
- PRCOL_00000428
- PRCOL_00001930
- PRCOL_00002136
- PRCOL_00000786
- PRCOL_00002904
- PRCOL_00004800
- PRCOL_00002476
- PRCOL_00005213
- PRCOL_00000114
- PRCOL_00006972
- PRCOL_00006833
- PRCOL_00001892
- PRCOL_00003487
- PRCOL_00005021
- PRCOL_00004928
- PRCOL_00006780
- PRCOL_00000381
- PRCOL_00003462
- PRCOL_00005615
- PRCOL_00000829
- PRCOL_00000410
- PRCOL_00004218
- PRCOL_00006125
- PRCOL_00005347
- PRCOL_00001951
- PRCOL_00006342
- PRCOL_00005657
- PRCOL_00002023
- PRCOL_00003717
- PRCOL_00001805
- PRCOL_00002395
- PRCOL_00006505
- PRCOL_00003532
- PRCOL_00005855
- PRCOL_00006852
- PRCOL_00006356
- PRCOL_00000811
- PRCOL_00005996
- PRCOL_00006052
- PRCOL_00005265
- PRCOL_00002284
- PRCOL_00002962
- PRCOL_00006114
- PRCOL_00002590
- PRCOL_00002378
- PRCOL_00001807
- PRCOL_00001574
- PRCOL_00003194
- PRCOL_00001027
- PRCOL_00004228
- PRCOL_00006116
- PRCOL_00001725
- PRCOL_00004337
- PRCOL_00006206
- PRCOL_00003297
- PRCOL_00000140
- PRCOL_00005814

Protein homeostasis > autophagy (15):
PRCOL_00000043, PRCOL_00000780, PRCOL_00001711, PRCOL_00001921, PRCOL_00003442, PRCOL_00003774, PRCOL_00004022, PRCOL_00004168, PRCOL_00004356, PRCOL_00005117, PRCOL_00005596, PRCOL_00005698, PRCOL_00006710, PRCOL_00006952, PRCOL_00007095

Protein homeostasis > proteolysis (79):
PRCOL_00005671 PRCOL_00006626 PRCOL_00005774 PRCOL_00001043 PRCOL_00003185 PRCOL_00006238 PRCOL_00003729 PRCOL_00001055 PRCOL_00004060 PRCOL_00003627 PRCOL_00003828 PRCOL_00002464 PRCOL_00004992 PRCOL_00001746 PRCOL_00005708 PRCOL_00006814 PRCOL_00002068 PRCOL_00007257 PRCOL_00003861 PRCOL_00003896 PRCOL_00005633 PRCOL_00000041 PRCOL_00000212 PRCOL_00002364 PRCOL_00004440
PRCOL_00006255 PRCOL_00003779 PRCOL_00001948 PRCOL_00002527 PRCOL_00001003 PRCOL_00000845 PRCOL_00006160 PRCOL_00002209 PRCOL_00006183 PRCOL_00006552 PRCOL_00001165 PRCOL_00002015 PRCOL_00000859 PRCOL_00000202 PRCOL_00005552 PRCOL_00002804 PRCOL_00003887 PRCOL_00002011 PRCOL_00007005 PRCOL_00003674 PRCOL_00001739 PRCOL_00000970 PRCOL_00003056 PRCOL_00000894 PRCOL_00003866
PRCOL_00000114 PRCOL_00003769 PRCOL_00003868 PRCOL_00001361 PRCOL_00003251 PRCOL_00004943 PRCOL_00001056 PRCOL_00003151 PRCOL_00004536 PRCOL_00003411 PRCOL_00005410 PRCOL_00005929 PRCOL_00003180 PRCOL_00004402 PRCOL_00005843 PRCOL_00004774 PRCOL_00006933 PRCOL_00004419 PRCOL_00004878 PRCOL_00002212 PRCOL_00001939 PRCOL_00005219 PRCOL_00005594 PRCOL_00001495 PRCOL_00000065
PRCOL_00005434 PRCOL_00006675 PRCOL_00006050 PRCOL_00004972

Protein homeostasis > protein repair (2):
- PRCOL_00005768
- PRCOL_00007239
